AGORA2 Proteus vulgaris NCTC401: Heme synthesis
Organism: Proteus vulgaris NCTC401
9 reactions and 8 genes.
Reactions are grouped by the subsystem they have in other AGORA2 strains.

- Fe2+ + Protoporphyrin → 2 proton + Protoheme in the cytoplasm. Ferrochelatase, Cytosol, encoded by Proteus_vulgaris_NCTC401__.RAST.CDS.1475.
- Farnesyl diphosphate + Water + Protoheme → Heme O + Diphosphate in the cytoplasm. Heme O synthase (EC 2.5.1.-), encoded by Proteus_vulgaris_NCTC401__.RAST.CDS.2253.
- L-Glutamate 1-semialdehyde ⇌ 5-Amino-4-oxopentanoate in the cytoplasm. glutamate-1-semialdehyde aminotransferase (EC 5.4.3.8), encoded by Proteus_vulgaris_NCTC401__.RAST.CDS.2145.
- 2 5-Amino-4-oxopentanoate → 2 Water + proton + Porphobilinogen in the cytoplasm. Porphobilinogen Synthase (EC 4.2.1.24), encoded by Proteus_vulgaris_NCTC401__.RAST.CDS.3212.
- Water + 4 Porphobilinogen → Hydroxymethylbilane + 4 Ammonium in the cytoplasm. Hydroxymethylbilane Synthase (EC 2.5.1.61, 4.3.1.8), encoded by Proteus_vulgaris_NCTC401__.RAST.CDS.447.
- Hydroxymethylbilane → Water + Uroporphyrinogen III in the cytoplasm. Uroporphyrinogen-Iii Synthase (EC 4.2.1.75), encoded by Proteus_vulgaris_NCTC401__.RAST.CDS.448.
- 4 proton + Uroporphyrinogen III → 4 Carbon dioxide + Coproporphyrinogen III in the cytoplasm. Uroporphyrinogen Decarboxylase (Uroporphyrinogen Iii) (EC 4.1.1.37), encoded by Proteus_vulgaris_NCTC401__.RAST.CDS.745.
- Coproporphyrinogen III + 2 proton + O2 → 2 Carbon dioxide + 2 Water + Protoporphyrinogen IX in the cytoplasm. Coproporphyrinogen Oxidase (O2 Required) (EC 1.3.3.3), encoded by Proteus_vulgaris_NCTC401__.RAST.CDS.3674.
- UroporphyrinogenI + 4 proton → 4 Carbon dioxide + Coproporphyrinogen I in the cytoplasm. uroporphyrinogen decarboxylase (uroporphyrinogen I) (EC 4.1.1.37), encoded by Proteus_vulgaris_NCTC401__.RAST.CDS.745.

Genes: Proteus_vulgaris_NCTC401__.RAST.CDS.3674, Proteus_vulgaris_NCTC401__.RAST.CDS.1475, Proteus_vulgaris_NCTC401__.RAST.CDS.2145, Proteus_vulgaris_NCTC401__.RAST.CDS.2253, Proteus_vulgaris_NCTC401__.RAST.CDS.447, Proteus_vulgaris_NCTC401__.RAST.CDS.3212, Proteus_vulgaris_NCTC401__.RAST.CDS.448, Proteus_vulgaris_NCTC401__.RAST.CDS.745